Valine, leucine and isoleucine degradation in Lelliottia amnigena
Subsystem of Lelliottia_amnigena_S32_bc32_testmultiplegenomes (TheMEMOLab/SalmonMicrobialGenomeAtlas_SMGA), a genome-scale metabolic model of Lelliottia amnigena. It holds 7 reactions and 15 genes.
The model file names no subsystems; reactions are grouped by the subsystem or pathway that their identifiers have in BiGG, VMH, KEGG or MetaCyc, so a group may be only a fragment of its pathway.

1. acetyl CoA propanoyl CoA 2 C acetyltransferase (R_rxn00676), EC 2.3.1.16, 2.3.1.9
   Acetyl-CoA + Propanoyl-CoA <-> CoA + 2-Methyl-3-acetoacetyl-CoA  (cytosol)
   Genes: Lelliottia_amnigena_S32_bc32__testmultiplegenomes.RAST.CDS.2906 or Lelliottia_amnigena_S32_bc32__testmultiplegenomes.RAST.CDS.2905 or Lelliottia_amnigena_S32_bc32__testmultiplegenomes.RAST.CDS.4411 or Lelliottia_amnigena_S32_bc32__testmultiplegenomes.RAST.CDS.2907 or Lelliottia_amnigena_S32_bc32__testmultiplegenomes.RAST.CDS.4412

2. 2S 3S 3 hydroxy 2 methylbutanoyl CoA NAD plus oxidoreductase (R_rxn02933), EC 1.1.1.178, 1.1.1.35
   NAD+ + (S)-3-Hydroxy-2-methylbutyryl-CoA <-> H+ + NADH + 2-Methyl-3-acetoacetyl-CoA  (cytosol)
   Genes: Lelliottia_amnigena_S32_bc32__testmultiplegenomes.RAST.CDS.2908 or Lelliottia_amnigena_S32_bc32__testmultiplegenomes.RAST.CDS.2911 or Lelliottia_amnigena_S32_bc32__testmultiplegenomes.RAST.CDS.4415 or Lelliottia_amnigena_S32_bc32__testmultiplegenomes.RAST.CDS.2910 or Lelliottia_amnigena_S32_bc32__testmultiplegenomes.RAST.CDS.4413 or Lelliottia_amnigena_S32_bc32__testmultiplegenomes.RAST.CDS.4414 or Lelliottia_amnigena_S32_bc32__testmultiplegenomes.RAST.CDS.2909 or Lelliottia_amnigena_S32_bc32__testmultiplegenomes.RAST.CDS.2912

3. L Leucine 2 oxoglutarate aminotransferase (R_rxn00806), EC 2.6.1.42, 2.6.1.6, 2.6.1.67
   2-Oxoglutarate + L-Leucine <-> L-Glutamate + 4-Methyl-2-oxopentanoate  (cytosol)
   Genes: Lelliottia_amnigena_S32_bc32__testmultiplegenomes.RAST.CDS.2820 or Lelliottia_amnigena_S32_bc32__testmultiplegenomes.RAST.CDS.2819

4. L Valine 2 oxoglutarate aminotransferase (R_rxn00903), EC 2.6.1.42, 2.6.1.6
   2-Oxoglutarate + L-Valine <-> L-Glutamate + 3-Methyl-2-oxobutanoate  (cytosol)
   Genes: Lelliottia_amnigena_S32_bc32__testmultiplegenomes.RAST.CDS.2820 or Lelliottia_amnigena_S32_bc32__testmultiplegenomes.RAST.CDS.2819

5. L Isoleucine 2 oxoglutarate aminotransferase (R_rxn01575), EC 2.6.1.42
   2-Oxoglutarate + L-Isoleucine <-> L-Glutamate + (S)-3-Methyl-2-oxopentanoate  (cytosol)
   Genes: Lelliottia_amnigena_S32_bc32__testmultiplegenomes.RAST.CDS.2819 or Lelliottia_amnigena_S32_bc32__testmultiplegenomes.RAST.CDS.2820

6. 2S 3S 3 Hydroxy 2 methylbutanoyl CoA hydro liase (R_rxn02934), EC 4.2.1.17
   (S)-3-Hydroxy-2-methylbutyryl-CoA <-> H2O + Trans-2-Methylbut-2-enoyl-CoA  (cytosol)
   Genes: Lelliottia_amnigena_S32_bc32__testmultiplegenomes.RAST.CDS.2911 or Lelliottia_amnigena_S32_bc32__testmultiplegenomes.RAST.CDS.2908 or Lelliottia_amnigena_S32_bc32__testmultiplegenomes.RAST.CDS.2910 or Lelliottia_amnigena_S32_bc32__testmultiplegenomes.RAST.CDS.4415 or Lelliottia_amnigena_S32_bc32__testmultiplegenomes.RAST.CDS.4413 or Lelliottia_amnigena_S32_bc32__testmultiplegenomes.RAST.CDS.4414 or Lelliottia_amnigena_S32_bc32__testmultiplegenomes.RAST.CDS.2909 or Lelliottia_amnigena_S32_bc32__testmultiplegenomes.RAST.CDS.2912

7. S 3 Hydroxyisobutyryl CoA hydro lyase (R_rxn02949), EC 4.2.1.17
   H2O + 2-Methylprop-2-enoyl-CoA <-> (S)-3-Hydroxyisobutyryl-CoA  (cytosol)
   Genes: Lelliottia_amnigena_S32_bc32__testmultiplegenomes.RAST.CDS.2908 or Lelliottia_amnigena_S32_bc32__testmultiplegenomes.RAST.CDS.2911 or Lelliottia_amnigena_S32_bc32__testmultiplegenomes.RAST.CDS.4415 or Lelliottia_amnigena_S32_bc32__testmultiplegenomes.RAST.CDS.2910 or Lelliottia_amnigena_S32_bc32__testmultiplegenomes.RAST.CDS.4413 or Lelliottia_amnigena_S32_bc32__testmultiplegenomes.RAST.CDS.4414 or Lelliottia_amnigena_S32_bc32__testmultiplegenomes.RAST.CDS.2909 or Lelliottia_amnigena_S32_bc32__testmultiplegenomes.RAST.CDS.2912

Genes: Lelliottia_amnigena_S32_bc32__testmultiplegenomes.RAST.CDS.2906, Lelliottia_amnigena_S32_bc32__testmultiplegenomes.RAST.CDS.2905, Lelliottia_amnigena_S32_bc32__testmultiplegenomes.RAST.CDS.4411, Lelliottia_amnigena_S32_bc32__testmultiplegenomes.RAST.CDS.2907, Lelliottia_amnigena_S32_bc32__testmultiplegenomes.RAST.CDS.4412, Lelliottia_amnigena_S32_bc32__testmultiplegenomes.RAST.CDS.2820, Lelliottia_amnigena_S32_bc32__testmultiplegenomes.RAST.CDS.2819, Lelliottia_amnigena_S32_bc32__testmultiplegenomes.RAST.CDS.2908, Lelliottia_amnigena_S32_bc32__testmultiplegenomes.RAST.CDS.2911, Lelliottia_amnigena_S32_bc32__testmultiplegenomes.RAST.CDS.4415, Lelliottia_amnigena_S32_bc32__testmultiplegenomes.RAST.CDS.2910, Lelliottia_amnigena_S32_bc32__testmultiplegenomes.RAST.CDS.4413, Lelliottia_amnigena_S32_bc32__testmultiplegenomes.RAST.CDS.4414, Lelliottia_amnigena_S32_bc32__testmultiplegenomes.RAST.CDS.2909, Lelliottia_amnigena_S32_bc32__testmultiplegenomes.RAST.CDS.2912